D-ribose degradation in Tepidanaerobacter syntrophicus

Class: Carbohydrate metabolism. Proteins placed by automatic annotation (unreviewed entries).

Sub-pathway: D-ribose 5-phosphate from beta-D-ribopyranose
Step 2 of 2: ribokinase (EC 2.7.1.15). Genes: rbsK (TSYNT_6196, A0A0U9HL61)
  D-ribose + ATP = D-ribose 5-phosphate + ADP + H(+) [RHEA:13697]
